EMBL GEMs Streptacidiphilus oryzae TH49: TCA cycle
Organism: Streptacidiphilus oryzae TH49
4 reactions and 6 genes.
The model file names no subsystems; reactions are grouped by the subsystem or pathway that their identifiers have in BiGG, VMH, KEGG or MetaCyc, so a group may be only a fragment of its pathway.

reaction | equation | compartment | EC | gene rule | PMID
2-oxoglutarate synthase (rev) | 2-Oxoglutarate + CoA + H+ + Oxidized ferredoxin -> CO2 + Succinyl-CoA + Reduced ferredoxin | cytosol | 1.2.7.3 | - | -
Pyruvate carboxylase | ATP + Bicarbonate + Pyruvate -> ADP + H+ + Oxaloacetate + Phosphate | cytosol | 6.4.1.1 | WP_037570400.1 or WP_037571256.1 or WP_037571954.1 | -
Pyruvate dehydrogenase (dihydrolipoamide dehydrogenase) reversible | NAD+ + Dihydrolipoamide -> H+ + NADH + Lipoamide | cytosol | 1.8.1.4 | WP_037568609.1 or (WP_037570363.1 and WP_037575624.1) | -
Oxoglutarate dehydrogenase (lipoamide) | 2-Oxoglutarate + H+ + Lipoamide <-> CO2 + S Succinyldihydrolipoamide | cytosol | 1.2.4.2 | - | -